Organism: Populus trichocarpa
Source: MapMan bin assignment (PLAZA 5.0)

Genes assigned to this bin (1):
- LOC18106437 (uncharacterized LOC18106437)

MapMan bin: Vesicle trafficking > ER export trafficking > vesicle tethering > TRAPP-I tethering complex > component TRAPPC1/BET5
Identifier: 22.1.3.1.1
Parent bin: Vesicle trafficking > ER export trafficking > vesicle tethering > TRAPP-I tethering complex
